Heme A biosynthesis in Paracoccus haeundaensis

Class: Porphyrin-containing compound metabolism. Proteins placed by automatic annotation (unreviewed entries).

Sub-pathway: heme A from heme O
Step 1 of 1: heme a synthase (EC 1.17.99.9). Genes: ctaA (FHD67_11075, A0A5C4R5Q4)
  Fe(II)-heme o + 2 A + H2O = Fe(II)-heme a + 2 AH2 [RHEA:63388]
